Pyruvate metabolism - Lemur catta (Ring-tailed lemur)
KEGG pathway lcat00620
Organism: Lemur catta (Ring-tailed lemur) (Eukaryotes > Animals > Mammals > Primates)
Projected from a reference pathway through KEGG orthologs, so not all of it need apply to this organism.
Class: Metabolism > Carbohydrate metabolism

Pyruvate oxidation, pyruvate => acetyl-CoA (module M00307, complete in this genome):
1. Pyruvate + Thiamin diphosphate => 2-(alpha-Hydroxyethyl)thiamine diphosphate. Pyruvate + Thiamin diphosphate <=> 2-(alpha-Hydroxyethyl)thiamine diphosphate + CO2 (R00014, EC 1.2.4.1). Catalysed by pyruvate dehydrogenase E1 component subunit alpha: PDHA2 (123627225); pyruvate dehydrogenase E1 component subunit beta: PDHB (123623528).
2. 2-(alpha-Hydroxyethyl)thiamine diphosphate + Enzyme N6-(lipoyl)lysine <=> [Dihydrolipoyllysine-residue acetyltransferase] S-acetyldihydrolipoyllysine + Thiamin diphosphate (R03270, EC 1.2.4.1). Catalysed by pyruvate dehydrogenase E1 component subunit alpha: PDHA2; pyruvate dehydrogenase E1 component subunit beta: PDHB.
3. [Dihydrolipoyllysine-residue acetyltransferase] S-acetyldihydrolipoyllysine <=> Acetyl-CoA + Enzyme N6-(dihydrolipoyl)lysine. Acetyl-CoA + Enzyme N6-(dihydrolipoyl)lysine <=> CoA + [Dihydrolipoyllysine-residue acetyltransferase] S-acetyldihydrolipoyllysine (R02569, EC 2.3.1.12). Catalysed by pyruvate dehydrogenase E2 component (dihydrolipoyllysine-residue acetyltransferase): DLAT (123641695).
- Alternative to steps 1-3: Pyruvate => Acetyl-CoA. Pyruvate + CoA + NAD+ <=> Acetyl-CoA + CO2 + NADH + H+ (R00209, EC 1.2.1.104). Catalysed by pyruvate dehydrogenase E1 component subunit alpha: PDHA2; pyruvate dehydrogenase E1 component subunit beta: PDHB; dihydrolipoyl dehydrogenase: DLD (123647713); pyruvate dehydrogenase E2 component (dihydrolipoyllysine-residue acetyltransferase): DLAT.
4. Enzyme N6-(dihydrolipoyl)lysine <=> Enzyme N6-(lipoyl)lysine. Enzyme N6-(dihydrolipoyl)lysine + NAD+ <=> Enzyme N6-(lipoyl)lysine + NADH + H+ (R07618, EC 1.8.1.4). Catalysed by dihydrolipoyl dehydrogenase: DLD.

Further reactions:
- (S)-Malate <=> Pyruvate + CO2. (S)-Malate + NADP+ <=> Pyruvate + CO2 + NADPH + H+ (R00216, EC 1.1.1.40). Catalysed by malate dehydrogenase (oxaloacetate-decarboxylating)(NADP+): ME1 (123633035), ME3 (123642248).
- Oxaloacetate <=> (S)-Malate. (S)-Malate + NAD+ <=> Oxaloacetate + NADH + H+ (R00342, EC 1.1.1.37). Catalysed by malate dehydrogenase: MDH1 (123636963), 123644347; malate dehydrogenase: MDH2 (123632594), 123642951.
- Phosphoenolpyruvate => Pyruvate. ATP + Pyruvate <=> ADP + Phosphoenolpyruvate (R00200, EC 2.7.1.40). Catalysed by pyruvate kinase: PKM (123623785); pyruvate kinase isozymes R/L: PKLR (123634068).
- Acetyl phosphate => Acetate. Acetyl phosphate + H2O <=> Acetate + Orthophosphate (R00317, EC 3.6.1.7). Catalysed by acylphosphatase: ACYP2 (123636916), ACYP1 (123646564).
- Acetyl-CoA => Acetate. Acetyl-CoA + H2O <=> CoA + Acetate (R00227, EC 3.1.2.1). Catalysed by acetyl-CoA hydrolase: ACOT12 (123648070).
- Acetate <=> Acetyl adenylate. ATP + Acetate <=> Diphosphate + Acetyl adenylate (R00316, EC 6.2.1.1). Catalysed by acetyl-CoA synthetase: ACSS2 (123622410), ACSS1 (123622585).
- Acetyl adenylate <=> Acetyl-CoA. Acetyl adenylate + CoA <=> AMP + Acetyl-CoA (R00236, EC 6.2.1.1). Catalysed by acetyl-CoA synthetase: ACSS2, ACSS1.
- Acetyl-CoA => Acetoacetyl-CoA. 2 Acetyl-CoA <=> CoA + Acetoacetyl-CoA (R00238, EC 2.3.1.9). Catalysed by acetyl-CoA C-acetyltransferase: ACAT2 (123633426), ACAT1 (123641739).
- (S)-Malate <=> Pyruvate. (S)-Malate + NAD+ <=> Pyruvate + CO2 + NADH + H+ (R00214, EC 1.1.1.38). Catalysed by malate dehydrogenase (oxaloacetate-decarboxylating): ME2 (123621952).
- Pyruvate => Oxaloacetate. ATP + Pyruvate + HCO3- <=> ADP + Orthophosphate + Oxaloacetate (R00344, EC 6.4.1.1). Catalysed by pyruvate carboxylase: PC (123642871).
- Acetyl-CoA => Malonyl-CoA. ATP + Acetyl-CoA + HCO3- <=> ADP + Orthophosphate + Malonyl-CoA (R00742, EC 6.4.1.2). Catalysed by acetyl-CoA carboxylase / biotin carboxylase 2: ACACB (123625896); acetyl-CoA carboxylase / biotin carboxylase 1: ACACA (123620372).
- (R)-Lactate => Pyruvate. (R)-Lactate + 2 Ferricytochrome c <=> Pyruvate + 2 Ferrocytochrome c + 2 H+ (R00197, EC 1.1.2.4). Catalysed by D-lactate dehydrogenase (cytochrome): LDHD (123625431).
- Phosphoenolpyruvate => Pyruvate. Nucleoside triphosphate + Pyruvate <=> NDP + Phosphoenolpyruvate (R02320, EC 2.7.1.40). Catalysed by pyruvate kinase: PKM; pyruvate kinase isozymes R/L: PKLR.
- Oxaloacetate <=> Phosphoenolpyruvate. GTP + Oxaloacetate <=> GDP + Phosphoenolpyruvate + CO2 (R00431, EC 4.1.1.32). Catalysed by phosphoenolpyruvate carboxykinase (GTP): PCK1 (123622288), PCK2 (123650946).
- Oxaloacetate <=> Phosphoenolpyruvate. ITP + Oxaloacetate <=> IDP + Phosphoenolpyruvate + CO2 (R00726, EC 4.1.1.32). Catalysed by phosphoenolpyruvate carboxykinase (GTP): PCK1, PCK2.
- (S)-Malate <=> Fumarate. (S)-Malate <=> Fumarate + H2O (R01082, EC 4.2.1.2). Catalysed by fumarate hydratase, class II: FH (123627578).
- (S)-Lactate <=> Pyruvate. (S)-Lactate + NAD+ <=> Pyruvate + NADH + H+ (R00703, EC 1.1.1.27). Catalysed by L-lactate dehydrogenase: LDHAL6B (123633405), 123634679, 123639863, LDHB (123639940), 123642083, LDHA (123642507), LDHC (123642508).
- Ethanol <=> Acetaldehyde. Ethanol + NADP+ <=> Acetaldehyde + NADPH + H+ (R00746, EC 1.1.1.2). Catalysed by alcohol dehydrogenase (NADP+): AKR1A1 (123634201).
- Acetaldehyde <=> Acetate. Acetaldehyde + NAD+ + H2O <=> Acetate + NADH + H+ (R00710, EC 1.2.1.3). Catalysed by aldehyde dehydrogenase (NAD+): ALDH2 (123626041), ALDH1B1 (123645957), ALDH3A2 (123650578); aldehyde dehydrogenase family 9 member A1: ALDH9A1 (123634927); aldehyde dehydrogenase family 7 member A1: ALDH7A1 (123648287).
- Ethanol <=> Acetaldehyde. Ethanol + NAD+ <=> Acetaldehyde + NADH + H+ (R00754, EC 1.1.1.1). Catalysed by S-(hydroxymethyl)glutathione dehydrogenase / alcohol dehydrogenase: ADH5 (123627341); alcohol dehydrogenase 1/7: 123627348, 123627349, 123627350, 123627351, 123627353, ADH7 (123627354); alcohol dehydrogenase 4: 123627338, ADH4 (123627339).
- (R)-S-Lactoylglutathione => (R)-Lactate. (R)-S-Lactoylglutathione + H2O <=> Glutathione + (R)-Lactate (R01736, EC 3.1.2.6). Catalysed by hydroxyacylglutathione hydrolase: HAGH (123631461).
- (R)-Lactaldehyde <=> Methylglyoxal. (R)-Lactaldehyde + NAD+ <=> Methylglyoxal + NADH + H+ (R02527, EC 1.1.1.79). Catalysed by glyoxylate/hydroxypyruvate reductase: GRHPR (123645934).
- (R)-S-Lactoylglutathione <=> Methylglyoxal. (R)-S-Lactoylglutathione <=> Glutathione + Methylglyoxal (R02530, EC 4.4.1.5). Catalysed by lactoylglutathione lyase: GLO1 (123631853).

Other genes on the map:
- FAHD2A (123637200): fumarylacetoacetate hydrolase domain-containing protein 2A [K29029; EC 5.3.2.2]

Compounds on the reference map, across all species:
Pyruvate; Acetyl-CoA; Acetate; Oxaloacetate; Succinate; Formate; Thiamin diphosphate; Phosphoenolpyruvate; Malonyl-CoA; Acetaldehyde; Fumarate; (S)-Malate; (S)-Lactate; Acetyl phosphate; (R)-Lactate; Acetoacetyl-CoA; (S)-Lactaldehyde; Ethanol; Methylglyoxal; (R)-Lactaldehyde; (R)-2-Hydroxybutane-1,2,4-tricarboxylate; (R)-2-Ethylmalate; alpha-Isopropylmalate; Acetylenedicarboxylate; (R)-S-Lactoylglutathione; 2-Hydroxyethylenedicarboxylate; 2-(alpha-Hydroxyethyl)thiamine diphosphate; Acetyl adenylate; 2-Propylmalate; Enzyme N6-(lipoyl)lysine; Enzyme N6-(dihydrolipoyl)lysine; [Dihydrolipoyllysine-residue acetyltransferase] S-acetyldihydrolipoyllysine

Modules complete in this genome:
- Pyruvate oxidation, pyruvate => acetyl-CoA (M00307)

Related pathways:
- Glycolysis / Gluconeogenesis; Citrate cycle (TCA cycle); Fatty acid biosynthesis; Alanine, aspartate and glutamate metabolism; Glycine, serine and threonine metabolism; Valine, leucine and isoleucine biosynthesis; Glyoxylate and dicarboxylate metabolism; Propanoate metabolism; Butanoate metabolism; Nicotinate and nicotinamide metabolism
